Lycopene biosynthesis in Vitrella brassicaformis

Class: Carotenoid biosynthesis. Proteins placed by automatic annotation (unreviewed entries).

Member: 15-cis-phytoene desaturase (EC 1.3.5.5). Genes: Vbra_11289 (A0A0G4ECB9)
  2 a plastoquinone + 15-cis-phytoene = 9,9',15-tri-cis-zeta-carotene + 2 a plastoquinol [RHEA:30287]
Member: 9,9'-di-cis-zeta-carotene desaturase (EC 1.3.5.6). Genes: Vbra_14808 (A0A0G4FAC3)
  9,9'-di-cis-zeta-carotene + 2 a quinone = 7,7',9,9'-tetra-cis-lycopene + 2 a quinol [RHEA:30955]
